Organism: Natronoglycomyces albus. Proteins placed by automatic annotation (unreviewed entries).

Sub-pathway: N-formimidoyl-L-glutamate from L-histidine
Step 1 of 3: histidine ammonia-lyase (EC 4.3.1.3). Genes: hutH (JQS30_04790, A0A895XKG5)
  L-histidine = trans-urocanate + NH4(+) [RHEA:21232]
Step 2 of 3: urocanate hydratase (EC 4.2.1.49). Genes: hutU (JQS30_04770, A0A895XX70)
  4-imidazolone-5-propanoate = trans-urocanate + H2O [RHEA:13101]
Step 3 of 3: imidazolonepropionase (EC 3.5.2.7). Genes: hutI (JQS30_04785, A0A895XVH9)
  4-imidazolone-5-propanoate + H2O = N-formimidoyl-L-glutamate [RHEA:23660]

Pathway: L-histidine degradation into L-glutamate (amino-acid degradation) in Natronoglycomyces albus.
